XMP biosynthesis via de novo pathway in Jezberella montanilacus

Class: Purine metabolism. Proteins placed by automatic annotation (unreviewed entries).

Sub-pathway: XMP from IMP
Step 1 of 1: IMP dehydrogenase (EC 1.1.1.205). Genes: guaB (BCM14_0613, A0A2T0XJS9)
  IMP + NAD(+) + H2O = XMP + NADH + H(+) [RHEA:11708]
